Photosynthesis > photophosphorylation > chlororespiration > NADH dehydrogenase-like (NDH) complex > membrane subcomplex M > NdhA component
Arabidopsis thaliana, MapMan bin assignment (Mercator4 X4, Ensembl Plants 39)

Identifier: 1.1.8.1.1.1
Parent bin: Photosynthesis > photophosphorylation > chlororespiration > NADH dehydrogenase-like (NDH) complex > membrane subcomplex M

Genes assigned to this bin (1):
- ndhA (NADH dehydrogenase subunit 1)
